Ligand: fga
Organism: Danio rerio

Receptors in cell-cell communication lists:
- itga2b: listed by ConnectomeDB2025; inferred from the human pair; PMID 15031111, 23551977
- itga5: listed by ConnectomeDB2025; inferred from the human pair; PMID 11011154
- itgam.1: listed by ConnectomeDB2025; inferred from the human pair; PMID 11588042, 1671533
- itgam.2: listed by ConnectomeDB2025; inferred from the human pair; PMID 11588042
- itgav: listed by ConnectomeDB2025; inferred from the human pair; PMID 15031111
- itgb1a: listed by ConnectomeDB2025; inferred from the human pair; PMID 11011154
- itgb2: listed by ConnectomeDB2025; inferred from the human pair; PMID 11588042, 1671533
- itgb3b: listed by ConnectomeDB2025; inferred from the human pair; PMID 10747940, 15031111, 23551977
- tlr4ba: listed by ConnectomeDB2025; inferred from the human pair; PMID 24661950